CTP biosynthesis via salvage pathway in Neolamprologus brichardi

Class: Pyrimidine metabolism. Proteins placed by automatic annotation (unreviewed entries).

Sub-pathway: CTP from cytidine
Step 1 of 3: uridine/cytidine kinase (EC 2.7.1.48). Genes: ENSNBRG00000007467.1 (A0A3Q4H066), ENSNBRG00000015158.1 (A0A3Q4H9R3)
  uridine + ATP = UMP + ADP + H(+) [RHEA:16825]
  cytidine + ATP = CMP + ADP + H(+) [RHEA:24674]
Step 1 of 3: uridine/cytidine kinase (EC 2.7.1.48). Genes: ENSNBRG00000006287.1 (A0A3Q4GG05), ENSNBRG00000008304.1 (A0A3Q4GNY7), ENSNBRG00000015158.1 (A0A3Q4HQT8), ENSNBRG00000009737.1 (A0A3Q4MJZ1), ENSNBRG00000016536.1 (A0A3Q4MX49)
  cytidine + ATP = CMP + ADP + H(+) [RHEA:24674]
  uridine + ATP = UMP + ADP + H(+) [RHEA:16825]
